Propanoate degradation in Devosia soli

Class: Organic acid metabolism. Proteins placed by automatic annotation (unreviewed entries).

Member: methylisocitrate lyase (EC 4.1.3.30). Genes: VW35_19645 (A0A0F5L2U3)
  (2S,3R)-3-hydroxybutane-1,2,3-tricarboxylate = pyruvate + succinate [RHEA:16809]
